Organism: Bradymonas sediminis. Proteins placed by automatic annotation (unreviewed entries).

Member: trehalose-phosphatase (EC 3.1.3.12). Genes: otsB (DN745_14390, A0A2Z4FP76)
  alpha,alpha-trehalose 6-phosphate + H2O = alpha,alpha-trehalose + phosphate [RHEA:23420]

Pathway: trehalose biosynthesis (glycan biosynthesis) in Bradymonas sediminis.
